Organism: Capsicum annuum
Source: CannuumCyc enzyme list, placed on PMN pathways by enzyme name (computationally predicted pathway/genome database)

Reactions in order:
1. a 7,8-dihydrofolate + NADPH + H+ => a tetrahydrofolate + NADP+ (EC 1.5.1.3)
   enzyme: dihydrofolate reductase, encoded by CA12g03150, CA01g05190, CA06g12240
   follows step 3
2. L-serine + a tetrahydrofolate <=> glycine + a 5,10-methylenetetrahydrofolate + H2O (EC 2.1.2.1)
   enzyme: 5,10-methylenetetrahydrofolate:glycine hydroxymethyltransferase, encoded by CA12g18510, CA04g17120, CA05g17410, CA02g24340, CA02g02590, CA08g02950, CA08g14480
3. a 5,10-methylenetetrahydrofolate + dUMP => dTMP + a 7,8-dihydrofolate (EC 2.1.1.45)
   enzyme: thymidylate synthase, encoded by CA01g05190

Genes (10): CA12g03150, CA01g05190, CA06g12240, CA12g18510, CA04g17120, CA05g17410, CA02g24340, CA02g02590, CA08g02950, CA08g14480

This is the pathway dTMP de novo biosynthesis (mitochondrial)

Identifier: PWY66-385
Pathway class: Nucleoside and Nucleotide Biosynthesis
Evidence in the reference record: computational
